One subsystem of AGORA2 Pseudomonas fluorescens F113, a genome-scale metabolic model of Pseudomonas fluorescens F113, version 2.01: 3 reactions and 12 genes.
Reactions are grouped by the subsystem they have in other AGORA2 strains.

reaction | equation | compartment | EC | gene rule | PMID
Superoxide Dismutase | 2 H+ + 2 superoxide → Hydrogen peroxide + O2 | cytoplasm | 1.15.1.1 | PSF113_RS35055 or PSF113_RS37030 | -
hydrogen peroxide reductase (thioredoxin) | Hydrogen peroxide + Reduced thioredoxin → 2 H2O + Oxidized thioredoxin | cytoplasm | 1.11.1.7 | PSF113_RS32725 or PSF113_RS39210 or PSF113_RS59220 or PSF113_RS38565 | -
Hydrogen-Peroxide:Hydrogen-Peroxide Oxidoreductase Ec:1.11.1.6 | 2 Hydrogen peroxide → 2 H2O + O2 | cytoplasm | 1.11.1.6 | PSF113_RS34245 or PSF113_RS52605 or PSF113_RS30370 or PSF113_RS50145 or PSF113_RS56180 or PSF113_RS57160 | -

Subsystem: ROS detoxification